Capsule polysaccharide biosynthesis in Secundilactobacillus collinoides

Class: Capsule biogenesis. Proteins placed by automatic annotation (unreviewed entries).

Member: non-specific protein-tyrosine kinase (EC 2.7.10.2). Genes: TY91_16285 (A0A166FN74), TY91_03180 (A0A166HK45)
  L-tyrosyl-[protein] + ATP = O-phospho-L-tyrosyl-[protein] + ADP + H(+) [RHEA:10596]
